maker-scaffold03711-augustus-gene-0.13 targets (part 3 of 4)
Castanea mollissima, PlantRegMap

Genes with the motif in their promoter, continued:
g75798, g7580, g75838, g75889, g75937, g75947, g75978, g75996, g76059, g76069, g76083, g76112, g76170, g76183, g76184, g76245, g7625, g76263, g76270, g76363, g76371, g76390, g76399, g76405, g7645,
g7646, g76496, g76524, g76539, g76568, g76597, g76623, g76710, g76712, g7672, g76733, g76746, g76778, g76803, g7687, g76916, g76940, g7696, g77001, g77077, g77156, g77171, g77185, g77206, g77207,
g77241, g77246, g77311, g77406, g77407, g77417, g77450, g77555, g77565, g7757, g77571, g7759, g7763, g77655, g77699, g77738, g77745, g77749, g77780, g7779, g77793, g77807, g77840, g7786, g77875,
g77921, g77944, g7797, g78002, g78003, g78045, g78118, g78125, g78198, g78220, g78224, g7825, g78254, g78290, g78378, g7838, g78386, g78387, g7839, g78392, g78397, g78420, g7848, g78509, g7853,
g78563, g78566, g78589, g78618, g78755, g78762, g7882, g78902, g78920, g78927, g78971, g7898, g7907, g79096, g79137, g79178, g79179, g79359, g79391, g79469, g79483, g795, g79509, g7965, g79734,
g79742, g79759, g79776, g79902, g79944, g7995, g7996, g7997, g8003, g80034, g8005, g80053, g80245, g80343, g80344, g8047, g8071, g8094, g8103, g8119, g8145, g8148, g8172, g8177, g8180,
g8201, g8202, g8213, g8230, g8247, g8248, g825, g8264, g8266, g8269, g8277, g8291, g8294, g8307, g8313, g8315, g8325, g8367, g8429, g8434, g8448, g8514, g852, g8541, g8553,
g8581, g8622, g8636, g8650, g8658, g8673, g8681, g8687, g8695, g8739, g8809, g885, g8853, g8883, g8885, g8888, g8894, g8909, g8920, g8936, g8944, g8976, g90, g9035, g9060,
g9066, g9069, g907, g9070, g9072, g9073, g911, g9130, g9131, g9146, g9157, g919, g9225, g9237, g9249, g9280, g9323, g9327, g9358, g9360, g9423, g9441, g9453, g9493, g9505,
g9507, g9531, g9532, g9571, g9577, g9595, g961, g962, g9690, g9723, g9724, g9725, g9762, g9764, g9778, g9877, g9887, g9905, g9908, g9927, g9959, g9972, g999, g9998, maker-scaffold00002-snap-gene-3.26,
maker-scaffold00004-augustus-gene-3.14, maker-scaffold00014-snap-gene-1.47, maker-scaffold00022-augustus-gene-0.38, maker-scaffold00024-augustus-gene-2.21, maker-scaffold00027-augustus-gene-1.27, maker-scaffold00028-snap-gene-1.55, maker-scaffold00032-augustus-gene-1.45, maker-scaffold00033-snap-gene-1.43, maker-scaffold00040-snap-gene-0.46, maker-scaffold00045-snap-gene-1.67, maker-scaffold00059-augustus-gene-1.44, maker-scaffold00065-augustus-gene-1.27, maker-scaffold00069-augustus-gene-0.35, maker-scaffold00069-snap-gene-1.75, maker-scaffold00070-augustus-gene-1.49, maker-scaffold00074-augustus-gene-0.31, maker-scaffold00078-snap-gene-0.48, maker-scaffold00081-augustus-gene-1.34, maker-scaffold00082-snap-gene-0.36, maker-scaffold00083-augustus-gene-1.38, maker-scaffold00085-snap-gene-0.43, maker-scaffold00087-snap-gene-0.45, maker-scaffold00091-snap-gene-0.43, maker-scaffold00101-augustus-gene-0.32, maker-scaffold00102-augustus-gene-1.24,
maker-scaffold00105-augustus-gene-0.37, maker-scaffold00108-snap-gene-0.30, maker-scaffold00111-snap-gene-0.32, maker-scaffold00124-snap-gene-0.32, maker-scaffold00125-snap-gene-1.31, maker-scaffold00134-augustus-gene-1.24, maker-scaffold00134-snap-gene-1.30, maker-scaffold00154-augustus-gene-0.25, maker-scaffold00156-augustus-gene-1.44, maker-scaffold00164-snap-gene-1.58, maker-scaffold00165-augustus-gene-1.39, maker-scaffold00172-augustus-gene-1.38, maker-scaffold00173-augustus-gene-0.37, maker-scaffold00173-augustus-gene-1.22, maker-scaffold00173-snap-gene-1.24, maker-scaffold00175-augustus-gene-0.37, maker-scaffold00177-augustus-gene-0.30, maker-scaffold00188-snap-gene-0.42, maker-scaffold00202-snap-gene-1.25, maker-scaffold00207-augustus-gene-1.30, maker-scaffold00217-augustus-gene-1.22, maker-scaffold00217-snap-gene-0.37, maker-scaffold00223-snap-gene-0.22, maker-scaffold00229-snap-gene-1.24, maker-scaffold00233-snap-gene-0.48,
maker-scaffold00234-snap-gene-0.30, maker-scaffold00236-snap-gene-0.29, maker-scaffold00237-snap-gene-0.37, maker-scaffold00237-snap-gene-0.41, maker-scaffold00255-snap-gene-0.44, maker-scaffold00256-augustus-gene-0.32, maker-scaffold00256-snap-gene-1.21, maker-scaffold00259-snap-gene-1.24, maker-scaffold00261-augustus-gene-1.31, maker-scaffold00261-snap-gene-0.36, maker-scaffold00263-augustus-gene-0.31, maker-scaffold00266-augustus-gene-0.36, maker-scaffold00278-snap-gene-0.38, maker-scaffold00280-augustus-gene-0.25, maker-scaffold00287-snap-gene-1.31, maker-scaffold00292-augustus-gene-0.22, maker-scaffold00297-snap-gene-1.22, maker-scaffold00305-snap-gene-0.42, maker-scaffold00309-augustus-gene-0.39, maker-scaffold00314-snap-gene-0.36, maker-scaffold00323-snap-gene-0.52, maker-scaffold00331-snap-gene-1.16, maker-scaffold00333-snap-gene-0.32, maker-scaffold00335-augustus-gene-0.49, maker-scaffold00337-augustus-gene-0.40,
maker-scaffold00358-augustus-gene-1.16, maker-scaffold00359-snap-gene-1.13, maker-scaffold00364-snap-gene-0.53, maker-scaffold00365-snap-gene-1.16, maker-scaffold00371-snap-gene-0.27, maker-scaffold00384-snap-gene-0.36, maker-scaffold00386-augustus-gene-1.15, maker-scaffold00393-snap-gene-0.32, maker-scaffold00394-augustus-gene-0.31, maker-scaffold00394-augustus-gene-0.35, maker-scaffold00406-snap-gene-0.49, maker-scaffold00410-snap-gene-0.59, maker-scaffold00412-snap-gene-0.37, maker-scaffold00414-snap-gene-1.17, maker-scaffold00419-snap-gene-0.41, maker-scaffold00425-augustus-gene-0.40, maker-scaffold00431-snap-gene-0.27, maker-scaffold00441-snap-gene-0.45, maker-scaffold00445-augustus-gene-0.57, maker-scaffold00448-augustus-gene-1.15, maker-scaffold00456-snap-gene-1.10, maker-scaffold00457-augustus-gene-0.24, maker-scaffold00458-snap-gene-0.44, maker-scaffold00459-snap-gene-1.15, maker-scaffold00463-augustus-gene-0.26,
maker-scaffold00464-augustus-gene-0.38, maker-scaffold00464-augustus-gene-1.14, maker-scaffold00470-augustus-gene-0.53, maker-scaffold00472-augustus-gene-0.27, maker-scaffold00476-snap-gene-0.43, maker-scaffold00486-snap-gene-0.45, maker-scaffold00487-snap-gene-0.35, maker-scaffold00492-snap-gene-0.41, maker-scaffold00495-augustus-gene-1.9, maker-scaffold00498-augustus-gene-0.37, maker-scaffold00499-snap-gene-1.15, maker-scaffold00503-augustus-gene-0.39, maker-scaffold00505-augustus-gene-0.42, maker-scaffold00508-augustus-gene-0.33, maker-scaffold00508-augustus-gene-0.36, maker-scaffold00509-snap-gene-0.35, maker-scaffold00522-snap-gene-0.40, maker-scaffold00522-snap-gene-0.42, maker-scaffold00526-augustus-gene-1.4, maker-scaffold00535-augustus-gene-0.30, maker-scaffold00549-augustus-gene-0.34, maker-scaffold00560-augustus-gene-1.4, maker-scaffold00567-augustus-gene-0.49, maker-scaffold00569-augustus-gene-0.29, maker-scaffold00569-snap-gene-0.30,
maker-scaffold00573-augustus-gene-0.31, maker-scaffold00574-augustus-gene-0.29, maker-scaffold00574-augustus-gene-0.30, maker-scaffold00588-snap-gene-0.51, maker-scaffold00592-snap-gene-0.55, maker-scaffold00593-augustus-gene-0.48, maker-scaffold00601-augustus-gene-0.24, maker-scaffold00613-augustus-gene-1.3, maker-scaffold00620-snap-gene-0.46, maker-scaffold00630-augustus-gene-0.26, maker-scaffold00630-snap-gene-0.29, maker-scaffold00635-augustus-gene-0.17, maker-scaffold00645-augustus-gene-0.38, maker-scaffold00652-augustus-gene-0.34, maker-scaffold00652-augustus-gene-0.35, maker-scaffold00652-augustus-gene-0.36, maker-scaffold00676-augustus-gene-0.35, maker-scaffold00676-augustus-gene-0.36, maker-scaffold00683-snap-gene-0.41, maker-scaffold00685-augustus-gene-0.35, maker-scaffold00687-augustus-gene-0.35, maker-scaffold00687-snap-gene-0.41, maker-scaffold00712-augustus-gene-0.40, maker-scaffold00713-augustus-gene-0.38, maker-scaffold00725-snap-gene-0.47,
maker-scaffold00730-augustus-gene-0.36, maker-scaffold00737-snap-gene-0.40, maker-scaffold00744-augustus-gene-0.57, maker-scaffold00749-snap-gene-0.31, maker-scaffold00751-augustus-gene-0.29, maker-scaffold00759-snap-gene-0.64, maker-scaffold00770-augustus-gene-0.40, maker-scaffold00792-augustus-gene-0.30, maker-scaffold00793-snap-gene-0.26, maker-scaffold00802-snap-gene-0.46, maker-scaffold00805-augustus-gene-0.56, maker-scaffold00805-snap-gene-0.59, maker-scaffold00820-snap-gene-0.48, maker-scaffold00822-snap-gene-0.55, maker-scaffold00823-augustus-gene-0.46, maker-scaffold00824-augustus-gene-0.20, maker-scaffold00828-snap-gene-0.36, maker-scaffold00836-snap-gene-0.30, maker-scaffold00841-augustus-gene-0.26, maker-scaffold00841-augustus-gene-0.28, maker-scaffold00854-augustus-gene-0.41, maker-scaffold00859-snap-gene-0.59, maker-scaffold00863-snap-gene-0.35, maker-scaffold00894-augustus-gene-0.32, maker-scaffold00895-augustus-gene-0.32,
maker-scaffold00901-augustus-gene-0.34, maker-scaffold00907-augustus-gene-0.43, maker-scaffold00911-snap-gene-0.69, maker-scaffold00912-snap-gene-0.52, maker-scaffold00920-augustus-gene-0.44, maker-scaffold00925-snap-gene-0.30, maker-scaffold00937-snap-gene-0.32, maker-scaffold00938-snap-gene-0.35, maker-scaffold00938-snap-gene-0.39, maker-scaffold00954-snap-gene-0.34, maker-scaffold00957-snap-gene-0.46, maker-scaffold00974-augustus-gene-0.30, maker-scaffold00978-augustus-gene-0.39, maker-scaffold00978-snap-gene-0.46, maker-scaffold00978-snap-gene-0.47, maker-scaffold00979-augustus-gene-0.29, maker-scaffold00983-snap-gene-0.44, maker-scaffold00984-snap-gene-0.43, maker-scaffold00995-snap-gene-0.37, maker-scaffold00999-augustus-gene-0.28, maker-scaffold01014-augustus-gene-0.38, maker-scaffold01016-augustus-gene-0.34, maker-scaffold01019-augustus-gene-0.32, maker-scaffold01024-augustus-gene-0.33, maker-scaffold01035-augustus-gene-0.31,
maker-scaffold01035-augustus-gene-0.32, maker-scaffold01040-augustus-gene-0.27, maker-scaffold01049-augustus-gene-0.37, maker-scaffold01049-snap-gene-0.48, maker-scaffold01063-snap-gene-0.44, maker-scaffold01063-snap-gene-0.45, maker-scaffold01072-snap-gene-0.36, maker-scaffold01076-snap-gene-0.33, maker-scaffold01085-snap-gene-0.50, maker-scaffold01088-augustus-gene-0.29, maker-scaffold01092-snap-gene-0.45, maker-scaffold01092-snap-gene-0.48, maker-scaffold01095-snap-gene-0.43, maker-scaffold01110-augustus-gene-0.32, maker-scaffold01110-snap-gene-0.34, maker-scaffold01117-augustus-gene-0.29, maker-scaffold01123-snap-gene-0.39, maker-scaffold01142-snap-gene-0.32, maker-scaffold01143-augustus-gene-0.37, maker-scaffold01143-augustus-gene-0.38, maker-scaffold01146-snap-gene-0.45, maker-scaffold01162-snap-gene-0.30, maker-scaffold01172-snap-gene-0.41, maker-scaffold01175-augustus-gene-0.31, maker-scaffold01176-snap-gene-0.39,
maker-scaffold01178-augustus-gene-0.35, maker-scaffold01179-augustus-gene-0.44, maker-scaffold01185-augustus-gene-0.30, maker-scaffold01185-snap-gene-0.36, maker-scaffold01186-snap-gene-0.43, maker-scaffold01215-augustus-gene-0.34, maker-scaffold01217-augustus-gene-0.27, maker-scaffold01221-augustus-gene-0.22, maker-scaffold01222-snap-gene-0.46, maker-scaffold01224-augustus-gene-0.27, maker-scaffold01228-snap-gene-0.70, maker-scaffold01230-augustus-gene-0.21, maker-scaffold01232-snap-gene-0.27, maker-scaffold01240-snap-gene-0.25, maker-scaffold01264-augustus-gene-0.51, maker-scaffold01264-augustus-gene-0.52, maker-scaffold01265-snap-gene-0.40, maker-scaffold01276-snap-gene-0.37, maker-scaffold01277-augustus-gene-0.21, maker-scaffold01288-snap-gene-0.33, maker-scaffold01313-snap-gene-0.51, maker-scaffold01314-snap-gene-0.32, maker-scaffold01317-snap-gene-0.35, maker-scaffold01335-augustus-gene-0.51, maker-scaffold01335-augustus-gene-0.52,
maker-scaffold01338-snap-gene-0.45, maker-scaffold01341-snap-gene-0.46, maker-scaffold01349-snap-gene-0.41, maker-scaffold01350-augustus-gene-0.28, maker-scaffold01354-snap-gene-0.44, maker-scaffold01372-snap-gene-0.35, maker-scaffold01394-augustus-gene-0.30, maker-scaffold01400-augustus-gene-0.25, maker-scaffold01411-augustus-gene-0.48, maker-scaffold01422-augustus-gene-0.22, maker-scaffold01425-augustus-gene-0.43, maker-scaffold01440-augustus-gene-0.31, maker-scaffold01440-snap-gene-0.33, maker-scaffold01449-augustus-gene-0.24, maker-scaffold01469-snap-gene-0.37, maker-scaffold01497-augustus-gene-0.32, maker-scaffold01536-augustus-gene-0.26, maker-scaffold01542-augustus-gene-0.45, maker-scaffold01547-augustus-gene-0.28, maker-scaffold01553-augustus-gene-0.29, maker-scaffold01554-snap-gene-0.88, maker-scaffold01566-augustus-gene-0.24, maker-scaffold01576-snap-gene-0.33, maker-scaffold01577-augustus-gene-0.36, maker-scaffold01578-augustus-gene-0.20,
maker-scaffold01578-augustus-gene-0.21, maker-scaffold01585-snap-gene-0.29, maker-scaffold01590-snap-gene-0.46, maker-scaffold01600-augustus-gene-0.29, maker-scaffold01609-augustus-gene-0.37, maker-scaffold01622-augustus-gene-0.28, maker-scaffold01627-snap-gene-0.42, maker-scaffold01633-augustus-gene-0.20, maker-scaffold01638-snap-gene-0.35, maker-scaffold01650-augustus-gene-0.26, maker-scaffold01651-snap-gene-0.37, maker-scaffold01665-snap-gene-0.18, maker-scaffold01667-snap-gene-0.36, maker-scaffold01674-snap-gene-0.34, maker-scaffold01684-snap-gene-0.33, maker-scaffold01706-snap-gene-0.40, maker-scaffold01714-snap-gene-0.37, maker-scaffold01731-snap-gene-0.29, maker-scaffold01735-snap-gene-0.38, maker-scaffold01746-snap-gene-0.21, maker-scaffold01756-augustus-gene-0.23, maker-scaffold01758-snap-gene-0.32, maker-scaffold01769-snap-gene-0.47, maker-scaffold01782-snap-gene-0.30, maker-scaffold01809-augustus-gene-0.16,
maker-scaffold01812-snap-gene-0.40, maker-scaffold01813-snap-gene-0.34, maker-scaffold01828-augustus-gene-0.22, maker-scaffold01840-snap-gene-0.32, maker-scaffold01846-snap-gene-0.48, maker-scaffold01849-augustus-gene-0.30, maker-scaffold01859-augustus-gene-0.27, maker-scaffold01881-augustus-gene-0.28, maker-scaffold01881-snap-gene-0.31, maker-scaffold01890-augustus-gene-0.37, maker-scaffold01896-augustus-gene-0.20, maker-scaffold01905-augustus-gene-0.23, maker-scaffold01918-snap-gene-0.30, maker-scaffold01946-snap-gene-0.42, maker-scaffold01963-snap-gene-0.31, maker-scaffold01973-snap-gene-0.26, maker-scaffold01975-snap-gene-0.36, maker-scaffold01978-augustus-gene-0.24, maker-scaffold01991-augustus-gene-0.15, maker-scaffold02000-augustus-gene-0.33, maker-scaffold02005-snap-gene-0.27, maker-scaffold02016-snap-gene-0.25, maker-scaffold02022-snap-gene-0.22, maker-scaffold02025-augustus-gene-0.36, maker-scaffold02027-snap-gene-0.42,
maker-scaffold02029-augustus-gene-0.27, maker-scaffold02033-snap-gene-0.32, maker-scaffold02041-snap-gene-0.40, maker-scaffold02046-snap-gene-0.31, maker-scaffold02052-snap-gene-0.25, maker-scaffold02055-snap-gene-0.23, maker-scaffold02060-snap-gene-0.40, maker-scaffold02065-snap-gene-0.32, maker-scaffold02068-augustus-gene-0.15, maker-scaffold02081-augustus-gene-0.36, maker-scaffold02112-snap-gene-0.22, maker-scaffold02115-augustus-gene-0.14, maker-scaffold02123-augustus-gene-0.28, maker-scaffold02133-augustus-gene-0.27, maker-scaffold02141-augustus-gene-0.25, maker-scaffold02145-snap-gene-0.28, maker-scaffold02149-snap-gene-0.34, maker-scaffold02154-augustus-gene-0.21, maker-scaffold02161-snap-gene-0.26, maker-scaffold02182-snap-gene-0.23, maker-scaffold02194-augustus-gene-0.23, maker-scaffold02203-augustus-gene-0.24, maker-scaffold02204-augustus-gene-0.32, maker-scaffold02221-augustus-gene-0.24, maker-scaffold02228-snap-gene-0.38,
maker-scaffold02230-snap-gene-0.22, maker-scaffold02250-snap-gene-0.24, maker-scaffold02259-augustus-gene-0.17, maker-scaffold02292-augustus-gene-0.18, maker-scaffold02302-snap-gene-0.33, maker-scaffold02305-snap-gene-0.41, maker-scaffold02350-augustus-gene-0.22, maker-scaffold02351-snap-gene-0.23, maker-scaffold02356-augustus-gene-0.21, maker-scaffold02381-snap-gene-0.27, maker-scaffold02390-augustus-gene-0.15, maker-scaffold02393-snap-gene-0.28, maker-scaffold02402-snap-gene-0.20, maker-scaffold02407-snap-gene-0.39, maker-scaffold02428-augustus-gene-0.21, maker-scaffold02436-augustus-gene-0.21, maker-scaffold02437-snap-gene-0.46, maker-scaffold02448-snap-gene-0.25, maker-scaffold02452-augustus-gene-0.14, maker-scaffold02453-snap-gene-0.24, maker-scaffold02461-augustus-gene-0.20, maker-scaffold02481-snap-gene-0.20, maker-scaffold02487-augustus-gene-0.19, maker-scaffold02504-augustus-gene-0.24, maker-scaffold02516-snap-gene-0.21,
maker-scaffold02517-augustus-gene-0.17, maker-scaffold02520-snap-gene-0.25, maker-scaffold02524-augustus-gene-0.19, maker-scaffold02525-snap-gene-0.19, maker-scaffold02526-augustus-gene-0.20, maker-scaffold02535-snap-gene-0.28, maker-scaffold02540-snap-gene-0.25, maker-scaffold02543-snap-gene-0.32, maker-scaffold02544-augustus-gene-0.20, maker-scaffold02544-snap-gene-0.22, maker-scaffold02552-augustus-gene-0.14, maker-scaffold02562-augustus-gene-0.23, maker-scaffold02568-augustus-gene-0.33, maker-scaffold02569-augustus-gene-0.18, maker-scaffold02571-augustus-gene-0.23, maker-scaffold02579-augustus-gene-0.20, maker-scaffold02583-augustus-gene-0.30, maker-scaffold02608-snap-gene-0.38, maker-scaffold02615-snap-gene-0.29, maker-scaffold02615-snap-gene-0.33, maker-scaffold02616-augustus-gene-0.23, maker-scaffold02626-augustus-gene-0.19, maker-scaffold02630-snap-gene-0.28, maker-scaffold02644-snap-gene-0.40, maker-scaffold02656-snap-gene-0.18,
maker-scaffold02689-augustus-gene-0.27, maker-scaffold02698-augustus-gene-0.21, maker-scaffold02699-augustus-gene-0.15, maker-scaffold02701-snap-gene-0.25, maker-scaffold02707-augustus-gene-0.21, maker-scaffold02715-snap-gene-0.23, maker-scaffold02737-snap-gene-0.27, maker-scaffold02749-augustus-gene-0.18, maker-scaffold02762-augustus-gene-0.21, maker-scaffold02763-snap-gene-0.19, maker-scaffold02770-augustus-gene-0.19, maker-scaffold02770-snap-gene-0.21, maker-scaffold02778-augustus-gene-0.16, maker-scaffold02794-snap-gene-0.20, maker-scaffold02830-augustus-gene-0.23, maker-scaffold02834-augustus-gene-0.20, maker-scaffold02841-snap-gene-0.29, maker-scaffold02842-augustus-gene-0.17, maker-scaffold02851-augustus-gene-0.23, maker-scaffold02881-augustus-gene-0.25, maker-scaffold02893-snap-gene-0.48, maker-scaffold02895-snap-gene-0.32, maker-scaffold02899-augustus-gene-0.14, maker-scaffold02914-augustus-gene-0.14, maker-scaffold02940-augustus-gene-0.17,
maker-scaffold02970-snap-gene-0.24, maker-scaffold02978-snap-gene-0.27, maker-scaffold02981-snap-gene-0.26, maker-scaffold02991-snap-gene-0.31, maker-scaffold03013-snap-gene-0.23, maker-scaffold03024-snap-gene-0.22, maker-scaffold03038-augustus-gene-0.18, maker-scaffold03064-augustus-gene-0.22, maker-scaffold03078-augustus-gene-0.18, maker-scaffold03087-augustus-gene-0.16, maker-scaffold03113-augustus-gene-0.13, maker-scaffold03113-snap-gene-0.23, maker-scaffold03154-snap-gene-0.18, maker-scaffold03168-augustus-gene-0.21, maker-scaffold03181-snap-gene-0.24, maker-scaffold03190-augustus-gene-0.16, maker-scaffold03191-augustus-gene-0.19, maker-scaffold03235-snap-gene-0.29, maker-scaffold03240-snap-gene-0.23, maker-scaffold03241-augustus-gene-0.19, maker-scaffold03259-augustus-gene-0.38, maker-scaffold03260-snap-gene-0.24, maker-scaffold03265-snap-gene-0.28, maker-scaffold03277-augustus-gene-0.21, maker-scaffold03282-snap-gene-0.27,
maker-scaffold03289-augustus-gene-0.31, maker-scaffold03296-snap-gene-0.19, maker-scaffold03309-snap-gene-0.30, maker-scaffold03354-snap-gene-0.29, maker-scaffold03365-snap-gene-0.25, maker-scaffold03370-snap-gene-0.28, maker-scaffold03374-snap-gene-0.22, maker-scaffold03380-augustus-gene-0.13, maker-scaffold03380-augustus-gene-0.16, maker-scaffold03390-snap-gene-0.29, maker-scaffold03406-snap-gene-0.32, maker-scaffold03428-snap-gene-0.16, maker-scaffold03435-snap-gene-0.14, maker-scaffold03442-snap-gene-0.19, maker-scaffold03452-augustus-gene-0.10, maker-scaffold03467-snap-gene-0.20, maker-scaffold03468-augustus-gene-0.33, maker-scaffold03482-augustus-gene-0.13, maker-scaffold03490-snap-gene-0.25, maker-scaffold03500-augustus-gene-0.23, maker-scaffold03506-augustus-gene-0.17, maker-scaffold03546-snap-gene-0.26, maker-scaffold03551-augustus-gene-0.11, maker-scaffold03563-snap-gene-0.27, maker-scaffold03575-augustus-gene-0.18,
maker-scaffold03587-augustus-gene-0.15, maker-scaffold03609-snap-gene-0.18, maker-scaffold03613-snap-gene-0.24, maker-scaffold03619-snap-gene-0.25, maker-scaffold03620-augustus-gene-0.11, maker-scaffold03624-augustus-gene-0.16, maker-scaffold03627-augustus-gene-0.13, maker-scaffold03627-snap-gene-0.18, maker-scaffold03659-augustus-gene-0.18, maker-scaffold03666-augustus-gene-0.15, maker-scaffold03667-snap-gene-0.17, maker-scaffold03673-snap-gene-0.36, maker-scaffold03701-snap-gene-0.13, maker-scaffold03703-augustus-gene-0.17, maker-scaffold03724-augustus-gene-0.22, maker-scaffold03743-augustus-gene-0.14, maker-scaffold03775-augustus-gene-0.15, maker-scaffold03788-augustus-gene-0.25, maker-scaffold03788-snap-gene-0.26, maker-scaffold03805-augustus-gene-0.19, maker-scaffold03809-augustus-gene-0.15, maker-scaffold03813-augustus-gene-0.19, maker-scaffold03834-snap-gene-0.16, maker-scaffold03844-snap-gene-0.40, maker-scaffold03861-snap-gene-0.19,
maker-scaffold03892-snap-gene-0.25, maker-scaffold03904-snap-gene-0.23, maker-scaffold03923-augustus-gene-0.13, maker-scaffold03941-snap-gene-0.30, maker-scaffold03944-snap-gene-0.26, maker-scaffold03988-snap-gene-0.27, maker-scaffold04020-augustus-gene-0.25, maker-scaffold04044-snap-gene-0.23, maker-scaffold04049-snap-gene-0.25, maker-scaffold04059-snap-gene-0.17, maker-scaffold04061-augustus-gene-0.8, maker-scaffold04072-augustus-gene-0.16, maker-scaffold04079-snap-gene-0.21, maker-scaffold04080-snap-gene-0.14, maker-scaffold04093-augustus-gene-0.21, maker-scaffold04094-augustus-gene-0.12, maker-scaffold04097-augustus-gene-0.20, maker-scaffold04113-augustus-gene-0.9, maker-scaffold04116-snap-gene-0.28, maker-scaffold04127-augustus-gene-0.9, maker-scaffold04173-augustus-gene-0.12, maker-scaffold04176-snap-gene-0.23, maker-scaffold04177-augustus-gene-0.24, maker-scaffold04181-snap-gene-0.27, maker-scaffold04196-augustus-gene-0.12,
maker-scaffold04213-snap-gene-0.19, maker-scaffold04237-snap-gene-0.16, maker-scaffold04241-snap-gene-0.21, maker-scaffold04250-snap-gene-0.27, maker-scaffold04308-augustus-gene-0.16, maker-scaffold04313-snap-gene-0.25, maker-scaffold04325-augustus-gene-0.6, maker-scaffold04328-augustus-gene-0.20, maker-scaffold04333-augustus-gene-0.14, maker-scaffold04404-snap-gene-0.16, maker-scaffold04412-augustus-gene-0.17, maker-scaffold04414-snap-gene-0.27, maker-scaffold04415-augustus-gene-0.13, maker-scaffold04429-augustus-gene-0.12, maker-scaffold04434-augustus-gene-0.22, maker-scaffold04434-snap-gene-0.25, maker-scaffold04448-augustus-gene-0.11, maker-scaffold04461-snap-gene-0.26, maker-scaffold04465-augustus-gene-0.26, maker-scaffold04465-snap-gene-0.32, maker-scaffold04467-augustus-gene-0.8, maker-scaffold04477-augustus-gene-0.15, maker-scaffold04481-snap-gene-0.18, maker-scaffold04483-snap-gene-0.14, maker-scaffold04502-snap-gene-0.30,
maker-scaffold04531-augustus-gene-0.23, maker-scaffold04535-augustus-gene-0.16, maker-scaffold04555-augustus-gene-0.11, maker-scaffold04570-augustus-gene-0.17, maker-scaffold04577-snap-gene-0.13, maker-scaffold04587-snap-gene-0.10, maker-scaffold04595-augustus-gene-0.20, maker-scaffold04595-snap-gene-0.22, maker-scaffold04611-snap-gene-0.17, maker-scaffold04629-snap-gene-0.18, maker-scaffold04652-augustus-gene-0.16, maker-scaffold04663-augustus-gene-0.13, maker-scaffold04668-augustus-gene-0.19, maker-scaffold04668-snap-gene-0.22, maker-scaffold04679-snap-gene-0.21, maker-scaffold04680-snap-gene-0.23, maker-scaffold04730-augustus-gene-0.13, maker-scaffold04758-snap-gene-0.15, maker-scaffold04774-augustus-gene-0.9, maker-scaffold04782-augustus-gene-0.18, maker-scaffold04798-augustus-gene-0.12, maker-scaffold04811-augustus-gene-0.8, maker-scaffold04852-augustus-gene-0.16, maker-scaffold04860-snap-gene-0.6, maker-scaffold04911-snap-gene-0.16,
maker-scaffold04930-augustus-gene-0.18, maker-scaffold04941-snap-gene-0.15, maker-scaffold04950-augustus-gene-0.16, maker-scaffold04957-augustus-gene-0.18, maker-scaffold04980-augustus-gene-0.6, maker-scaffold04983-snap-gene-0.23, maker-scaffold05002-augustus-gene-0.14, maker-scaffold05006-augustus-gene-0.18, maker-scaffold05012-augustus-gene-0.19, maker-scaffold05018-augustus-gene-0.21, maker-scaffold05021-augustus-gene-0.11, maker-scaffold05071-augustus-gene-0.17, maker-scaffold05081-snap-gene-0.16, maker-scaffold05089-augustus-gene-0.9, maker-scaffold05091-snap-gene-0.18, maker-scaffold05096-snap-gene-0.12, maker-scaffold05103-snap-gene-0.17, maker-scaffold05105-snap-gene-0.17, maker-scaffold05176-augustus-gene-0.6, maker-scaffold05193-snap-gene-0.25, maker-scaffold05209-augustus-gene-0.13, maker-scaffold05221-snap-gene-0.7, maker-scaffold05269-snap-gene-0.15, maker-scaffold05297-augustus-gene-0.9, maker-scaffold05309-augustus-gene-0.16,
maker-scaffold05309-snap-gene-0.19, maker-scaffold05335-augustus-gene-0.14, maker-scaffold05339-snap-gene-0.11, maker-scaffold05396-augustus-gene-0.19, maker-scaffold05404-snap-gene-0.27, maker-scaffold05409-augustus-gene-0.15, maker-scaffold05424-augustus-gene-0.11, maker-scaffold05473-augustus-gene-0.12, maker-scaffold05485-snap-gene-0.21, maker-scaffold05487-augustus-gene-0.19, maker-scaffold05534-augustus-gene-0.18, maker-scaffold05619-snap-gene-0.15, maker-scaffold05657-snap-gene-0.13, maker-scaffold05662-snap-gene-0.18, maker-scaffold05712-snap-gene-0.15, maker-scaffold05746-augustus-gene-0.9, maker-scaffold05749-snap-gene-0.12, maker-scaffold05754-snap-gene-0.14, maker-scaffold05781-augustus-gene-0.17, maker-scaffold05798-snap-gene-0.10, maker-scaffold05799-augustus-gene-0.22, maker-scaffold05805-snap-gene-0.15, maker-scaffold05820-snap-gene-0.15, maker-scaffold05853-augustus-gene-0.10, maker-scaffold05862-augustus-gene-0.9
